Sulfur metabolism - Pseudomonas allii To-1
KEGG pathway pdal00920
Organism: Pseudomonas allii To-1 (Prokaryotes > Bacteria > other Gammaproteobacteria > Pseudomonadales)
The steps and any description are KEGG's general ones. This genome's genes are matched to them by orthology.
Only part of this genome's gene assignments is listed here.
Class: Metabolism > Energy metabolism

Sulfur is an essential element for life and the metabolism of organic sulfur compounds plays an important role in the global sulfur cycle. Sulfur occurs in various oxidation states ranging from +6 in sulfate to -2 in sulfide (H2S). Sulfate reduction can occur in both an energy consuming assimilatory pathway and an energy producing dissimilatory pathway. The assimilatory pathway, which is found in a wide range of organisms, produces reduced sulfur compounds for the biosynthesis of S-containing amino acids and does not lead to direct excretion of sulfide. In the dissimilatory pathway, which is restricted to obligatory anaerobic bacterial and archaeal lineages, sulfate (or sulfur) is the terminal electron acceptor of the respiratory chain producing large quantities of inorganic sulfide. Both pathways start from the activation of sulfate by reaction with ATP to form adenylyl sulfate (APS). In the assimilatory pathway APS is converted to 3'-phosphoadenylyl sulfate (PAPS) and then reduced to sulfite, and sulfite is further reduced to sulfide by the assimilatory sulfite reductase. In the dissimilatory pathway APS is directly reduced to sulfite, and sulfite is further reduced to sulfide by the dissimilatory sulfite reductase. The capacity for oxidation of sulfur is quite widespread among bacteria and archaea, comprising phototrophs and chemolithoautotrophs. The SOX (sulfur-oxidation) system is a well-known sulfur oxidation pathway and is found in both photosynthetic and non-photosynthetic sulfur-oxidizing bacteria. Green sulfur bacteria and purple sulfur bacteria carry out anoxygenic photosynthesis with reduced sulfur compounds such as sulfide and elemental sulfur, as well as thiosulfate (in some species with the SOX system), as the electron donor for photoautotrophic growth. In some chemolithoautotrophic sulfur oxidizers (such as Thiobacillus denitrificans), it has been suggested that dissimilatory sulfur reduction enzymes operate in the reverse direction, forming a sulfur oxidation pathway from sulfite to APS and then to sulfate.

## Reactions
Sulfate <=> Adenylyl sulfate. ATP + Sulfate <=> Diphosphate + Adenylyl sulfate (R00529, EC 2.7.7.4). Catalysed by sulfate adenylyltransferase subunit 2: cysD (PALTO1_07440).
